Regulon: glysoja_028914 targets (part 3 of 6)
Species: Glycine soja
Database: PlantRegMap
Method: promoter scan with the factor's binding motif, no further support

Genes with the motif in their promoter, continued:
glysoja_015746, glysoja_015748, glysoja_015757, glysoja_015758, glysoja_015762, glysoja_015763, glysoja_015777, glysoja_015788, glysoja_015794, glysoja_015801, glysoja_015802, glysoja_015805, glysoja_015807, glysoja_015808, glysoja_015809, glysoja_015811, glysoja_015813, glysoja_015817, glysoja_015832, glysoja_015843, glysoja_015858, glysoja_015860, glysoja_015864, glysoja_015868, glysoja_015874,
glysoja_015875, glysoja_015878, glysoja_015881, glysoja_015887, glysoja_015894, glysoja_015896, glysoja_015900, glysoja_015901, glysoja_015902, glysoja_015914, glysoja_015916, glysoja_015921, glysoja_015926, glysoja_015928, glysoja_015929, glysoja_015933, glysoja_015935, glysoja_015944, glysoja_015945, glysoja_015955, glysoja_015959, glysoja_015960, glysoja_015966, glysoja_015967, glysoja_015968,
glysoja_015971, glysoja_015974, glysoja_015975, glysoja_015979, glysoja_015986, glysoja_015988, glysoja_015989, glysoja_015992, glysoja_015999, glysoja_016000, glysoja_016001, glysoja_016004, glysoja_016005, glysoja_016012, glysoja_016014, glysoja_016018, glysoja_016019, glysoja_016023, glysoja_016025, glysoja_016026, glysoja_016030, glysoja_016034, glysoja_016037, glysoja_016044, glysoja_016047,
glysoja_016048, glysoja_016049, glysoja_016055, glysoja_016061, glysoja_016062, glysoja_016067, glysoja_016078, glysoja_016080, glysoja_016095, glysoja_016102, glysoja_016111, glysoja_016119, glysoja_016123, glysoja_016128, glysoja_016132, glysoja_016133, glysoja_016136, glysoja_016144, glysoja_016149, glysoja_016153, glysoja_016161, glysoja_016167, glysoja_016168, glysoja_016169, glysoja_016171,
glysoja_016174, glysoja_016175, glysoja_016180, glysoja_016183, glysoja_016190, glysoja_016199, glysoja_016202, glysoja_016203, glysoja_016205, glysoja_016212, glysoja_016227, glysoja_016235, glysoja_016236, glysoja_016240, glysoja_016247, glysoja_016253, glysoja_016254, glysoja_016261, glysoja_016272, glysoja_016275, glysoja_016278, glysoja_016282, glysoja_016284, glysoja_016299, glysoja_016303,
glysoja_016307, glysoja_016312, glysoja_016318, glysoja_016319, glysoja_016320, glysoja_016331, glysoja_016338, glysoja_016342, glysoja_016346, glysoja_016347, glysoja_016350, glysoja_016356, glysoja_016357, glysoja_016362, glysoja_016364, glysoja_016365, glysoja_016372, glysoja_016378, glysoja_016383, glysoja_016386, glysoja_016391, glysoja_016395, glysoja_016404, glysoja_016408, glysoja_016417,
glysoja_016419, glysoja_016422, glysoja_016424, glysoja_016432, glysoja_016435, glysoja_016436, glysoja_016438, glysoja_016444, glysoja_016448, glysoja_016451, glysoja_016453, glysoja_016464, glysoja_016465, glysoja_016468, glysoja_016481, glysoja_016485, glysoja_016487, glysoja_016488, glysoja_016495, glysoja_016507, glysoja_016511, glysoja_016515, glysoja_016524, glysoja_016542, glysoja_016548,
glysoja_016549, glysoja_016550, glysoja_016552, glysoja_016554, glysoja_016556, glysoja_016566, glysoja_016567, glysoja_016570, glysoja_016576, glysoja_016580, glysoja_016581, glysoja_016585, glysoja_016594, glysoja_016596, glysoja_016601, glysoja_016602, glysoja_016607, glysoja_016609, glysoja_016626, glysoja_016635, glysoja_016636, glysoja_016638, glysoja_016640, glysoja_016651, glysoja_016652,
glysoja_016656, glysoja_016659, glysoja_016661, glysoja_016665, glysoja_016673, glysoja_016676, glysoja_016678, glysoja_016685, glysoja_016690, glysoja_016705, glysoja_016707, glysoja_016713, glysoja_016717, glysoja_016723, glysoja_016726, glysoja_016727, glysoja_016736, glysoja_016738, glysoja_016747, glysoja_016756, glysoja_016761, glysoja_016770, glysoja_016771, glysoja_016786, glysoja_016789,
glysoja_016794, glysoja_016803, glysoja_016823, glysoja_016825, glysoja_016836, glysoja_016837, glysoja_016838, glysoja_016841, glysoja_016847, glysoja_016848, glysoja_016852, glysoja_016858, glysoja_016861, glysoja_016863, glysoja_016872, glysoja_016875, glysoja_016879, glysoja_016880, glysoja_016884, glysoja_016886, glysoja_016889, glysoja_016891, glysoja_016901, glysoja_016903, glysoja_016905,
glysoja_016908, glysoja_016910, glysoja_016912, glysoja_016913, glysoja_016916, glysoja_016917, glysoja_016918, glysoja_016919, glysoja_016920, glysoja_016921, glysoja_016924, glysoja_016932, glysoja_016934, glysoja_016937, glysoja_016940, glysoja_016943, glysoja_016946, glysoja_016949, glysoja_016951, glysoja_016960, glysoja_016966, glysoja_016967, glysoja_016969, glysoja_016978, glysoja_016980,
glysoja_016990, glysoja_016995, glysoja_016996, glysoja_017000, glysoja_017006, glysoja_017010, glysoja_017016, glysoja_017028, glysoja_017031, glysoja_017040, glysoja_017044, glysoja_017048, glysoja_017050, glysoja_017055, glysoja_017061, glysoja_017064, glysoja_017068, glysoja_017075, glysoja_017076, glysoja_017085, glysoja_017088, glysoja_017093, glysoja_017096, glysoja_017106, glysoja_017110,
glysoja_017112, glysoja_017118, glysoja_017119, glysoja_017124, glysoja_017132, glysoja_017150, glysoja_017153, glysoja_017162, glysoja_017169, glysoja_017177, glysoja_017181, glysoja_017182, glysoja_017184, glysoja_017199, glysoja_017201, glysoja_017206, glysoja_017209, glysoja_017213, glysoja_017218, glysoja_017232, glysoja_017246, glysoja_017251, glysoja_017253, glysoja_017257, glysoja_017262,
glysoja_017269, glysoja_017272, glysoja_017276, glysoja_017282, glysoja_017284, glysoja_017287, glysoja_017295, glysoja_017300, glysoja_017302, glysoja_017304, glysoja_017309, glysoja_017327, glysoja_017342, glysoja_017347, glysoja_017349, glysoja_017356, glysoja_017359, glysoja_017360, glysoja_017366, glysoja_017371, glysoja_017374, glysoja_017377, glysoja_017381, glysoja_017382, glysoja_017386,
glysoja_017391, glysoja_017393, glysoja_017398, glysoja_017399, glysoja_017419, glysoja_017424, glysoja_017425, glysoja_017427, glysoja_017433, glysoja_017443, glysoja_017445, glysoja_017446, glysoja_017458, glysoja_017461, glysoja_017470, glysoja_017484, glysoja_017490, glysoja_017493, glysoja_017497, glysoja_017500, glysoja_017501, glysoja_017510, glysoja_017511, glysoja_017524, glysoja_017526,
glysoja_017530, glysoja_017533, glysoja_017538, glysoja_017540, glysoja_017541, glysoja_017553, glysoja_017557, glysoja_017563, glysoja_017564, glysoja_017566, glysoja_017589, glysoja_017591, glysoja_017593, glysoja_017599, glysoja_017602, glysoja_017609, glysoja_017613, glysoja_017618, glysoja_017630, glysoja_017632, glysoja_017638, glysoja_017640, glysoja_017644, glysoja_017646, glysoja_017647,
glysoja_017651, glysoja_017652, glysoja_017654, glysoja_017657, glysoja_017658, glysoja_017659, glysoja_017662, glysoja_017663, glysoja_017670, glysoja_017671, glysoja_017685, glysoja_017692, glysoja_017700, glysoja_017701, glysoja_017704, glysoja_017706, glysoja_017716, glysoja_017721, glysoja_017724, glysoja_017734, glysoja_017742, glysoja_017744, glysoja_017753, glysoja_017754, glysoja_017763,
glysoja_017764, glysoja_017779, glysoja_017784, glysoja_017787, glysoja_017792, glysoja_017799, glysoja_017804, glysoja_017827, glysoja_017828, glysoja_017834, glysoja_017835, glysoja_017838, glysoja_017849, glysoja_017850, glysoja_017852, glysoja_017859, glysoja_017864, glysoja_017865, glysoja_017866, glysoja_017877, glysoja_017882, glysoja_017885, glysoja_017886, glysoja_017887, glysoja_017888,
glysoja_017894, glysoja_017901, glysoja_017910, glysoja_017913, glysoja_017915, glysoja_017924, glysoja_017932, glysoja_017938, glysoja_017950, glysoja_017958, glysoja_017974, glysoja_017988, glysoja_017989, glysoja_017991, glysoja_018003, glysoja_018009, glysoja_018013, glysoja_018016, glysoja_018019, glysoja_018027, glysoja_018031, glysoja_018033, glysoja_018038, glysoja_018050, glysoja_018052,
glysoja_018054, glysoja_018071, glysoja_018073, glysoja_018074, glysoja_018076, glysoja_018077, glysoja_018084, glysoja_018086, glysoja_018089, glysoja_018095, glysoja_018096, glysoja_018097, glysoja_018108, glysoja_018110, glysoja_018113, glysoja_018116, glysoja_018138, glysoja_018140, glysoja_018145, glysoja_018146, glysoja_018147, glysoja_018152, glysoja_018159, glysoja_018166, glysoja_018169,
glysoja_018170, glysoja_018173, glysoja_018183, glysoja_018184, glysoja_018189, glysoja_018190, glysoja_018192, glysoja_018195, glysoja_018197, glysoja_018199, glysoja_018204, glysoja_018205, glysoja_018211, glysoja_018212, glysoja_018231, glysoja_018236, glysoja_018238, glysoja_018239, glysoja_018242, glysoja_018243, glysoja_018245, glysoja_018246, glysoja_018247, glysoja_018254, glysoja_018261,
glysoja_018263, glysoja_018267, glysoja_018268, glysoja_018269, glysoja_018276, glysoja_018286, glysoja_018288, glysoja_018291, glysoja_018292, glysoja_018295, glysoja_018297, glysoja_018302, glysoja_018309, glysoja_018312, glysoja_018313, glysoja_018317, glysoja_018318, glysoja_018321, glysoja_018328, glysoja_018331, glysoja_018333, glysoja_018334, glysoja_018337, glysoja_018338, glysoja_018341,
glysoja_018346, glysoja_018352, glysoja_018365, glysoja_018366, glysoja_018372, glysoja_018373, glysoja_018381, glysoja_018382, glysoja_018383, glysoja_018384, glysoja_018386, glysoja_018387, glysoja_018396, glysoja_018404, glysoja_018411, glysoja_018422, glysoja_018425, glysoja_018435, glysoja_018451, glysoja_018452, glysoja_018454, glysoja_018459, glysoja_018468, glysoja_018469, glysoja_018470,
glysoja_018471, glysoja_018472, glysoja_018476, glysoja_018489, glysoja_018493, glysoja_018499, glysoja_018506, glysoja_018512, glysoja_018515, glysoja_018521, glysoja_018523, glysoja_018524, glysoja_018528, glysoja_018529, glysoja_018530, glysoja_018533, glysoja_018538, glysoja_018545, glysoja_018547, glysoja_018548, glysoja_018551, glysoja_018552, glysoja_018553, glysoja_018562, glysoja_018574,
glysoja_018587, glysoja_018591, glysoja_018593, glysoja_018594, glysoja_018598, glysoja_018599, glysoja_018604, glysoja_018607, glysoja_018612, glysoja_018626, glysoja_018632, glysoja_018633, glysoja_018634, glysoja_018635, glysoja_018637, glysoja_018640, glysoja_018647, glysoja_018656, glysoja_018665, glysoja_018666, glysoja_018676, glysoja_018681, glysoja_018689, glysoja_018697, glysoja_018698,
glysoja_018700, glysoja_018709, glysoja_018712, glysoja_018726, glysoja_018731, glysoja_018740, glysoja_018745, glysoja_018750, glysoja_018754, glysoja_018756, glysoja_018759, glysoja_018760, glysoja_018765, glysoja_018766, glysoja_018769, glysoja_018772, glysoja_018775, glysoja_018782, glysoja_018783, glysoja_018785, glysoja_018793, glysoja_018797, glysoja_018798, glysoja_018801, glysoja_018803,
glysoja_018806, glysoja_018811, glysoja_018816, glysoja_018819, glysoja_018821, glysoja_018824, glysoja_018829, glysoja_018834, glysoja_018839, glysoja_018840, glysoja_018845, glysoja_018851, glysoja_018852, glysoja_018854, glysoja_018859, glysoja_018862, glysoja_018867, glysoja_018869, glysoja_018872, glysoja_018877, glysoja_018887, glysoja_018893, glysoja_018897, glysoja_018900, glysoja_018912,
glysoja_018915, glysoja_018924, glysoja_018927, glysoja_018944, glysoja_018946, glysoja_018955, glysoja_018961, glysoja_018968, glysoja_018982, glysoja_018995, glysoja_019001, glysoja_019007, glysoja_019012, glysoja_019016, glysoja_019031, glysoja_019055, glysoja_019057, glysoja_019100, glysoja_019105, glysoja_019108, glysoja_019109, glysoja_019118, glysoja_019119, glysoja_019124, glysoja_019136,
glysoja_019139, glysoja_019142, glysoja_019144, glysoja_019168, glysoja_019169, glysoja_019179, glysoja_019181, glysoja_019186, glysoja_019189, glysoja_019190, glysoja_019193, glysoja_019196, glysoja_019197, glysoja_019206, glysoja_019207, glysoja_019210, glysoja_019227, glysoja_019230, glysoja_019233, glysoja_019237, glysoja_019240, glysoja_019256, glysoja_019257, glysoja_019258, glysoja_019261,
glysoja_019262, glysoja_019273, glysoja_019286, glysoja_019299, glysoja_019300, glysoja_019309, glysoja_019314, glysoja_019317, glysoja_019325, glysoja_019334, glysoja_019335, glysoja_019345, glysoja_019347, glysoja_019355, glysoja_019357, glysoja_019365, glysoja_019378, glysoja_019379, glysoja_019380, glysoja_019381, glysoja_019388, glysoja_019396, glysoja_019403, glysoja_019407, glysoja_019413,
glysoja_019422, glysoja_019432, glysoja_019440, glysoja_019444, glysoja_019446, glysoja_019452, glysoja_019454, glysoja_019455, glysoja_019456, glysoja_019460, glysoja_019464, glysoja_019475, glysoja_019484, glysoja_019491, glysoja_019492, glysoja_019493, glysoja_019515, glysoja_019517, glysoja_019518, glysoja_019521, glysoja_019525, glysoja_019542, glysoja_019547, glysoja_019552, glysoja_019559,
glysoja_019561, glysoja_019566, glysoja_019569, glysoja_019572, glysoja_019576, glysoja_019578, glysoja_019583, glysoja_019585, glysoja_019591, glysoja_019612, glysoja_019621, glysoja_019640, glysoja_019641, glysoja_019643, glysoja_019645, glysoja_019653, glysoja_019654, glysoja_019656, glysoja_019661, glysoja_019662, glysoja_019664, glysoja_019665, glysoja_019676, glysoja_019680, glysoja_019684,
glysoja_019688, glysoja_019690, glysoja_019692, glysoja_019698, glysoja_019711, glysoja_019717, glysoja_019735, glysoja_019742, glysoja_019751, glysoja_019753, glysoja_019756, glysoja_019757, glysoja_019758, glysoja_019762, glysoja_019763, glysoja_019768, glysoja_019769, glysoja_019772, glysoja_019778, glysoja_019791, glysoja_019793, glysoja_019804, glysoja_019806, glysoja_019807, glysoja_019811,
glysoja_019814, glysoja_019815, glysoja_019826, glysoja_019827, glysoja_019831, glysoja_019836, glysoja_019839, glysoja_019848, glysoja_019856, glysoja_019860, glysoja_019861, glysoja_019863, glysoja_019864, glysoja_019867, glysoja_019868, glysoja_019873, glysoja_019879, glysoja_019880, glysoja_019883, glysoja_019888, glysoja_019895, glysoja_019905, glysoja_019910, glysoja_019911, glysoja_019923,
glysoja_019924, glysoja_019930, glysoja_019940, glysoja_019941, glysoja_019949, glysoja_019954, glysoja_019965, glysoja_019973, glysoja_019974, glysoja_019975, glysoja_019992, glysoja_019995, glysoja_020005, glysoja_020008, glysoja_020012, glysoja_020023, glysoja_020024, glysoja_020038, glysoja_020039, glysoja_020045, glysoja_020047, glysoja_020055, glysoja_020058, glysoja_020060, glysoja_020063,
glysoja_020065, glysoja_020067, glysoja_020072, glysoja_020088, glysoja_020091, glysoja_020099, glysoja_020101, glysoja_020112, glysoja_020113, glysoja_020115, glysoja_020117, glysoja_020123, glysoja_020124, glysoja_020126, glysoja_020138, glysoja_020143, glysoja_020148, glysoja_020162, glysoja_020165, glysoja_020166, glysoja_020167, glysoja_020168, glysoja_020170, glysoja_020171, glysoja_020179,
glysoja_020186, glysoja_020192, glysoja_020213, glysoja_020220, glysoja_020225, glysoja_020228, glysoja_020241, glysoja_020244, glysoja_020245, glysoja_020250, glysoja_020254, glysoja_020256, glysoja_020264, glysoja_020267, glysoja_020268, glysoja_020275, glysoja_020283, glysoja_020297, glysoja_020299, glysoja_020306, glysoja_020310, glysoja_020313, glysoja_020326, glysoja_020327, glysoja_020330,
glysoja_020335, glysoja_020337, glysoja_020338, glysoja_020340, glysoja_020348, glysoja_020349, glysoja_020360, glysoja_020364, glysoja_020368, glysoja_020374, glysoja_020375, glysoja_020391, glysoja_020393, glysoja_020394, glysoja_020401, glysoja_020403, glysoja_020404, glysoja_020410, glysoja_020419, glysoja_020422, glysoja_020459, glysoja_020460, glysoja_020462, glysoja_020464, glysoja_020481,
glysoja_020492, glysoja_020502, glysoja_020503, glysoja_020518, glysoja_020524, glysoja_020525, glysoja_020527, glysoja_020550, glysoja_020556, glysoja_020557, glysoja_020560, glysoja_020565, glysoja_020567, glysoja_020568, glysoja_020588, glysoja_020595, glysoja_020596, glysoja_020603, glysoja_020608, glysoja_020616, glysoja_020624, glysoja_020630, glysoja_020632, glysoja_020642, glysoja_020644,
glysoja_020645, glysoja_020649, glysoja_020653, glysoja_020656, glysoja_020664, glysoja_020665, glysoja_020667, glysoja_020671, glysoja_020673, glysoja_020675, glysoja_020676, glysoja_020679, glysoja_020684, glysoja_020694, glysoja_020698, glysoja_020709, glysoja_020711, glysoja_020713, glysoja_020717, glysoja_020721, glysoja_020723, glysoja_020728, glysoja_020731, glysoja_020736, glysoja_020737,
glysoja_020740, glysoja_020741, glysoja_020742, glysoja_020744, glysoja_020746, glysoja_020753, glysoja_020756, glysoja_020767, glysoja_020769, glysoja_020771, glysoja_020772, glysoja_020777, glysoja_020781, glysoja_020791, glysoja_020794, glysoja_020816, glysoja_020819, glysoja_020829, glysoja_020839, glysoja_020845, glysoja_020849, glysoja_020853, glysoja_020856, glysoja_020857, glysoja_020858,
glysoja_020866, glysoja_020869, glysoja_020873, glysoja_020875, glysoja_020876, glysoja_020879, glysoja_020893, glysoja_020901, glysoja_020902, glysoja_020909, glysoja_020911, glysoja_020914, glysoja_020915, glysoja_020916, glysoja_020918, glysoja_020919, glysoja_020921, glysoja_020924, glysoja_020929, glysoja_020930, glysoja_020931, glysoja_020932, glysoja_020939, glysoja_020942, glysoja_020949,
glysoja_020951, glysoja_020954, glysoja_020959, glysoja_020961, glysoja_020967, glysoja_020980, glysoja_020981, glysoja_020986, glysoja_020992, glysoja_021000, glysoja_021002, glysoja_021005, glysoja_021011, glysoja_021012, glysoja_021016, glysoja_021017, glysoja_021021, glysoja_021023, glysoja_021024, glysoja_021030, glysoja_021038, glysoja_021043, glysoja_021047, glysoja_021049, glysoja_021056,
glysoja_021059, glysoja_021060, glysoja_021062, glysoja_021066, glysoja_021070, glysoja_021073, glysoja_021074, glysoja_021075, glysoja_021098, glysoja_021101, glysoja_021104, glysoja_021105, glysoja_021107, glysoja_021111, glysoja_021113, glysoja_021114, glysoja_021119, glysoja_021122, glysoja_021125, glysoja_021131, glysoja_021132, glysoja_021141, glysoja_021150, glysoja_021151, glysoja_021160,
glysoja_021163, glysoja_021164, glysoja_021165, glysoja_021166, glysoja_021170, glysoja_021192, glysoja_021193, glysoja_021202, glysoja_021208, glysoja_021210, glysoja_021212, glysoja_021220, glysoja_021234, glysoja_021236, glysoja_021239, glysoja_021240, glysoja_021241, glysoja_021242, glysoja_021250, glysoja_021258, glysoja_021260, glysoja_021270, glysoja_021277, glysoja_021281, glysoja_021294,
glysoja_021306, glysoja_021307, glysoja_021320, glysoja_021323, glysoja_021333, glysoja_021336, glysoja_021339, glysoja_021340, glysoja_021343, glysoja_021349, glysoja_021359, glysoja_021365, glysoja_021366, glysoja_021367, glysoja_021369, glysoja_021370, glysoja_021377, glysoja_021381, glysoja_021398, glysoja_021418, glysoja_021423, glysoja_021424, glysoja_021425, glysoja_021429, glysoja_021437,
glysoja_021440, glysoja_021442, glysoja_021444, glysoja_021454, glysoja_021455, glysoja_021457, glysoja_021463, glysoja_021468, glysoja_021471, glysoja_021472, glysoja_021486, glysoja_021488, glysoja_021492, glysoja_021501, glysoja_021507, glysoja_021517, glysoja_021519, glysoja_021520, glysoja_021527, glysoja_021531, glysoja_021537, glysoja_021540, glysoja_021542, glysoja_021553, glysoja_021565,
glysoja_021566, glysoja_021573, glysoja_021586, glysoja_021587, glysoja_021600, glysoja_021601, glysoja_021612, glysoja_021617, glysoja_021618, glysoja_021625, glysoja_021631, glysoja_021638, glysoja_021644, glysoja_021645, glysoja_021652, glysoja_021654, glysoja_021658, glysoja_021663, glysoja_021668, glysoja_021674, glysoja_021675, glysoja_021679, glysoja_021680, glysoja_021682, glysoja_021691,
glysoja_021701, glysoja_021705, glysoja_021706, glysoja_021708, glysoja_021711, glysoja_021717, glysoja_021723, glysoja_021724, glysoja_021727, glysoja_021732, glysoja_021734, glysoja_021739, glysoja_021747, glysoja_021755, glysoja_021759, glysoja_021761, glysoja_021766, glysoja_021775, glysoja_021780, glysoja_021787, glysoja_021793, glysoja_021797, glysoja_021798, glysoja_021799, glysoja_021810,
glysoja_021812, glysoja_021824, glysoja_021826, glysoja_021828, glysoja_021835, glysoja_021841, glysoja_021842, glysoja_021853, glysoja_021868, glysoja_021869, glysoja_021873, glysoja_021883, glysoja_021884, glysoja_021887, glysoja_021890, glysoja_021895, glysoja_021911, glysoja_021916, glysoja_021925, glysoja_021943, glysoja_021944, glysoja_021951, glysoja_021954, glysoja_021959, glysoja_021960,
glysoja_021961, glysoja_021962, glysoja_021965, glysoja_021968, glysoja_021970, glysoja_021972, glysoja_021985, glysoja_021990, glysoja_021995, glysoja_022008, glysoja_022010, glysoja_022017, glysoja_022023, glysoja_022030, glysoja_022035, glysoja_022040, glysoja_022047, glysoja_022049, glysoja_022057, glysoja_022068, glysoja_022081, glysoja_022082, glysoja_022090, glysoja_022096, glysoja_022097,
glysoja_022102, glysoja_022107, glysoja_022114, glysoja_022124, glysoja_022128, glysoja_022134, glysoja_022140, glysoja_022147, glysoja_022148, glysoja_022156, glysoja_022157, glysoja_022164, glysoja_022165, glysoja_022173, glysoja_022175, glysoja_022176, glysoja_022183, glysoja_022188, glysoja_022190, glysoja_022195, glysoja_022198, glysoja_022210, glysoja_022214, glysoja_022223, glysoja_022227,
glysoja_022229, glysoja_022240, glysoja_022241, glysoja_022242, glysoja_022246, glysoja_022247, glysoja_022251, glysoja_022254, glysoja_022260, glysoja_022279, glysoja_022282, glysoja_022284, glysoja_022291, glysoja_022295, glysoja_022297, glysoja_022308, glysoja_022315, glysoja_022320, glysoja_022324, glysoja_022326, glysoja_022327, glysoja_022337, glysoja_022340, glysoja_022356, glysoja_022367,
glysoja_022369, glysoja_022370, glysoja_022372, glysoja_022373, glysoja_022376, glysoja_022378, glysoja_022383, glysoja_022386, glysoja_022394, glysoja_022395, glysoja_022400, glysoja_022403, glysoja_022404, glysoja_022406, glysoja_022410, glysoja_022415, glysoja_022416, glysoja_022424, glysoja_022425, glysoja_022426, glysoja_022428, glysoja_022430, glysoja_022434, glysoja_022436, glysoja_022442,
glysoja_022445, glysoja_022449, glysoja_022452, glysoja_022459, glysoja_022461, glysoja_022462, glysoja_022470, glysoja_022477, glysoja_022485, glysoja_022488, glysoja_022491, glysoja_022493, glysoja_022502, glysoja_022505, glysoja_022517, glysoja_022524, glysoja_022536, glysoja_022546, glysoja_022548, glysoja_022550, glysoja_022552, glysoja_022556, glysoja_022559, glysoja_022560, glysoja_022570,
glysoja_022578, glysoja_022579, glysoja_022580, glysoja_022585, glysoja_022591, glysoja_022611, glysoja_022613, glysoja_022616, glysoja_022617, glysoja_022618, glysoja_022621, glysoja_022637, glysoja_022640, glysoja_022642, glysoja_022643, glysoja_022654, glysoja_022658, glysoja_022664, glysoja_022667, glysoja_022672, glysoja_022679, glysoja_022684, glysoja_022685, glysoja_022699, glysoja_022708,
glysoja_022715, glysoja_022728, glysoja_022729, glysoja_022732, glysoja_022753, glysoja_022756, glysoja_022761, glysoja_022762, glysoja_022763, glysoja_022769, glysoja_022775, glysoja_022783, glysoja_022790, glysoja_022792, glysoja_022793, glysoja_022798, glysoja_022799, glysoja_022805, glysoja_022808, glysoja_022814, glysoja_022819, glysoja_022820, glysoja_022822, glysoja_022829, glysoja_022839,
glysoja_022842, glysoja_022846, glysoja_022847, glysoja_022852, glysoja_022856, glysoja_022857, glysoja_022858, glysoja_022861, glysoja_022865, glysoja_022878, glysoja_022881, glysoja_022886, glysoja_022887, glysoja_022897, glysoja_022902, glysoja_022919, glysoja_022923, glysoja_022931, glysoja_022937, glysoja_022942, glysoja_022945, glysoja_022951, glysoja_022956, glysoja_022957, glysoja_022958,
glysoja_022963, glysoja_022964, glysoja_022974, glysoja_022978, glysoja_022983, glysoja_022985, glysoja_022998, glysoja_022999, glysoja_023021, glysoja_023025, glysoja_023026, glysoja_023033, glysoja_023039, glysoja_023042, glysoja_023044, glysoja_023045, glysoja_023049, glysoja_023057, glysoja_023068, glysoja_023069, glysoja_023070, glysoja_023076, glysoja_023085, glysoja_023088, glysoja_023098,
glysoja_023099, glysoja_023102, glysoja_023119, glysoja_023120, glysoja_023121, glysoja_023122, glysoja_023132, glysoja_023141, glysoja_023142, glysoja_023145, glysoja_023155, glysoja_023156, glysoja_023157, glysoja_023171, glysoja_023172, glysoja_023179, glysoja_023187, glysoja_023189, glysoja_023194, glysoja_023197, glysoja_023201, glysoja_023206, glysoja_023207, glysoja_023215, glysoja_023216,
glysoja_023217, glysoja_023221, glysoja_023234, glysoja_023236, glysoja_023238, glysoja_023239, glysoja_023242, glysoja_023251, glysoja_023253, glysoja_023256, glysoja_023257, glysoja_023262, glysoja_023263, glysoja_023278, glysoja_023282, glysoja_023288, glysoja_023292, glysoja_023297, glysoja_023301, glysoja_023304, glysoja_023321, glysoja_023333, glysoja_023334, glysoja_023344, glysoja_023352,
glysoja_023353, glysoja_023355, glysoja_023371, glysoja_023374, glysoja_023377, glysoja_023380, glysoja_023382, glysoja_023407, glysoja_023409, glysoja_023411, glysoja_023415, glysoja_023417, glysoja_023420, glysoja_023423, glysoja_023424, glysoja_023428, glysoja_023429, glysoja_023435, glysoja_023454, glysoja_023470, glysoja_023471, glysoja_023472, glysoja_023477, glysoja_023498, glysoja_023508,
glysoja_023510, glysoja_023516, glysoja_023518, glysoja_023522, glysoja_023524, glysoja_023533, glysoja_023543, glysoja_023544, glysoja_023548, glysoja_023557, glysoja_023559, glysoja_023561, glysoja_023566, glysoja_023569, glysoja_023570, glysoja_023571, glysoja_023576, glysoja_023577, glysoja_023578, glysoja_023580, glysoja_023598, glysoja_023599, glysoja_023600, glysoja_023602, glysoja_023606,
glysoja_023607, glysoja_023608, glysoja_023610, glysoja_023620, glysoja_023624, glysoja_023627, glysoja_023629, glysoja_023631, glysoja_023634, glysoja_023636, glysoja_023639, glysoja_023642, glysoja_023651, glysoja_023658, glysoja_023671, glysoja_023673, glysoja_023676, glysoja_023683, glysoja_023684, glysoja_023687, glysoja_023696, glysoja_023710, glysoja_023719, glysoja_023721, glysoja_023722,
glysoja_023735, glysoja_023746, glysoja_023748, glysoja_023750, glysoja_023757, glysoja_023774, glysoja_023783, glysoja_023789, glysoja_023792, glysoja_023794, glysoja_023795, glysoja_023807, glysoja_023812, glysoja_023815, glysoja_023816, glysoja_023827, glysoja_023831, glysoja_023832, glysoja_023840, glysoja_023852, glysoja_023862, glysoja_023879, glysoja_023882, glysoja_023884, glysoja_023887,
glysoja_023893, glysoja_023904, glysoja_023929, glysoja_023931, glysoja_023952, glysoja_023953, glysoja_023956, glysoja_023957, glysoja_023958, glysoja_023959, glysoja_023960, glysoja_023965, glysoja_023971, glysoja_023974, glysoja_023980, glysoja_023985, glysoja_023989, glysoja_023991, glysoja_024000, glysoja_024003, glysoja_024007, glysoja_024008, glysoja_024011, glysoja_024014, glysoja_024015
